Coenzyme A biosynthesis in Thermoproteus uzoniensis 768-20

Class: Cofactor biosynthesis. Proteins placed by automatic annotation (unreviewed entries).

Sub-pathway: CoA from (R)-pantothenate
Step 3 of 5: phosphopantothenoylcysteine decarboxylase (EC 4.1.1.36); phosphopantothenate--cysteine ligase (CTP) (EC 6.3.2.5). Genes: coaBC (TUZN_0800, F2L538)
  N-[(R)-4-phosphopantothenoyl]-L-cysteine + H(+) = (R)-4'-phosphopantetheine + CO2 [RHEA:16793]
  (R)-4'-phosphopantothenate + L-cysteine + CTP = N-[(R)-4-phosphopantothenoyl]-L-cysteine + CMP + diphosphate + H(+) [RHEA:19397]
Step 4 of 5: pantetheine-phosphate adenylyltransferase (EC 2.7.7.3). Genes: coaD (TUZN_0417, F2L2X5)
  (R)-4'-phosphopantetheine + ATP + H(+) = 3'-dephospho-CoA + diphosphate [RHEA:19801]

Not placed at a step:
Member: 3-methyl-2-oxobutanoate hydroxymethyltransferase (EC 2.1.2.11). Genes: panB (TUZN_1333, F2L173)
  (6R)-5,10-methylene-5,6,7,8-tetrahydrofolate + 3-methyl-2-oxobutanoate + H2O = 2-dehydropantoate + (6S)-5,6,7,8-tetrahydrofolate [RHEA:11824]
Member: 4-phosphopantoate--beta-alanine ligase (EC 6.3.2.36). Genes: TUZN_1336 (F2L176)
  (R)-4-phosphopantoate + beta-alanine + ATP = (R)-4'-phosphopantothenate + AMP + diphosphate + H(+) [RHEA:27930]
Member: pantoate kinase (EC 2.7.1.169). Genes: TUZN_1335 (F2L175)
  (R)-pantoate + ATP = (R)-4-phosphopantoate + ADP + H(+) [RHEA:28246]
Member: GTP-dependent dephospho-CoA kinase (EC 2.7.1.237). Genes: TUZN_0189 (F2L1U8)
  3'-dephospho-CoA + GTP = GDP + CoA + H(+) [RHEA:61156]
Member: 2-dehydropantoate 2-reductase (EC 1.1.1.169). Genes: TUZN_1334 (F2L174)
  (R)-pantoate + NAD(+) = 2-dehydropantoate + NADH + H(+) [RHEA:61292]
  (R)-pantoate + NADP(+) = 2-dehydropantoate + NADPH + H(+) [RHEA:16233]
